Organism: Lasius niger. Proteins placed by automatic annotation (unreviewed entries).

Sub-pathway: L-glutamate from 2-oxoglutarate and L-glutamine (NAD(+) route)
Step 1 of 1: glutamate synthase (NADH) (EC 1.4.1.14). Genes: RF55_1231 (A0A0J7P174)
  2 L-glutamate + NAD(+) = L-glutamine + 2-oxoglutarate + NADH + H(+) [RHEA:13753]

Pathway: L-glutamate biosynthesis via GLT pathway (amino-acid biosynthesis) in Lasius niger.
